Lipoprotein biosynthesis (diacylglyceryl transfer) in Streptosporangium minutum

Class: Protein modification. Proteins placed by automatic annotation (unreviewed entries).

Member: phosphatidylglycerol--prolipoprotein diacylglyceryl transferase (EC 2.5.1.145). Genes: lgt (CA984_41170, A0A243QKQ8), lgt (CA984_27095, A0A243RES4)
  L-cysteinyl-[prolipoprotein] + a 1,2-diacyl-sn-glycero-3-phospho-(1'-sn-glycerol) = an S-1,2-diacyl-sn-glyceryl-L-cysteinyl-[prolipoprotein] + sn-glycerol 1-phosphate + H(+) [RHEA:56712]
